# Integrin signaling - Epinephelus fuscoguttatus (brown-marbled grouper)
KEGG pathway efo04518
Organism: Epinephelus fuscoguttatus (brown-marbled grouper) (Eukaryotes > Animals > Fishes > other Teleostei)
Derived from the reference map by orthology, which does not show that the pathway is active here.

## Interactions and regulation (reference wiring, genes placed by orthology)
Key: -> activation, -| inhibition, => induced expression, =| repressed expression, --- binding, -+- dissociation, ..> indirect effect, -/- lost interaction, ... state change.
lamc3 group (lamc3, lamb4, lama1, lama2, lama5, lama4, lamb1b, lamb1a, lamb2, lamb2l, lamb3, lamc1, lamc2, 125901613 [LAMA3_5]) -> the complex of itgb1a/125901811 [ITGB1] + itga3b/125879227 [ITGA3]
vcam1b -> the complex of itga9 + itgb1a/125901811 [ITGB1]
fn1b/fn1a -> the complex of itgb1a/125901811 [ITGB1] + itga5/125886590 [ITGA5]
fn1b/fn1a -> the complex of itgav + itgb1a/125901811 [ITGB1]
col1a1a group (col1a1a, col1a1b, col1a2, col2a1b, col2a1a, col4a6, col4a5, col4a3, col4a4, col4a2, col4a1, col6a4a, col6a3, col6a2, col6a1, col9a1a, col9a3, col9a1b, col9a2, 125901963 [COL4A], 125902681 [COL4A], 125893922 [COL6A], 125899210 [COL6A], 125904390 [COL9A]) -> the complex of itgb1a/125901811 [ITGB1] + itga1
lamc3 group -> the complex of itgb1a/125901811 [ITGB1] + itga1
col1a1a group -> the complex of itga2.2 + itgb1a/125901811 [ITGB1]
lamc3 group -> the complex of itga2.2 + itgb1a/125901811 [ITGB1]
chad -> the complex of itga2.2 + itgb1a/125901811 [ITGB1]
reln -> the complex of itgb1a/125901811 [ITGB1] + itga3b/125879227 [ITGA3]
thbs4a group (thbs4a, thbs3a, thbs2a, thbs4b, thbs1b, 125881072 [THBS2S], 125896257 [THBS2S], 125900663 [THBS1]) -> the complex of itgb1a/125901811 [ITGB1] + itga3b/125879227 [ITGA3]
lamc3 group -> the complex of itgb1a/125901811 [ITGB1] + itga6a/125894893 [ITGA6]/125901831 [ITGA6]
tncb group (tncb, tnxba, tnr, tnn, tnca) -> the complex of itga9 + itgb1a/125901811 [ITGB1]
vcam1b -> the complex of itgb1a/125901811 [ITGB1] + itga4
fgb/fgg/125883435 [FGA] -> the complex of 125880838 [ITGAM] + itgb2
fn1b/fn1a -> the complex of itga8 + itgb1a/125901811 [ITGB1]
vtna/vtnb -> the complex of itga8 + itgb1a/125901811 [ITGB1]
tncb group -> the complex of itga8 + itgb1a/125901811 [ITGB1]
fbn1 -> the complex of itgb1a/125901811 [ITGB1] + itga5/125886590 [ITGA5]
thbs4a group -> the complex of itgb1a/125901811 [ITGB1] + itga5/125886590 [ITGA5]
vtna/vtnb -> the complex of itgav + itgb1a/125901811 [ITGB1]
vtna/vtnb -> the complex of itgav + itgb3a/125880432 [ITGB3]
fn1b/fn1a -> the complex of itgav + itgb3a/125880432 [ITGB3]
vwf -> the complex of itgav + itgb3a/125880432 [ITGB3]
col1a1a group -> the complex of itga10 + itgb1a/125901811 [ITGB1]
col1a1a group -> the complex of itga11a/itga11b + itgb1a/125901811 [ITGB1]
lamc3 group -> the complex of itgb1a/125901811 [ITGB1] + itga7
lamc3 group -> the complex of itga6a/125894893 [ITGA6]/125901831 [ITGA6] + itgb4
fn1b/fn1a -> itga4
fn1b/fn1a -> the complex of itgb1a/125901811 [ITGB1] + itga4
thbs4a group -> the complex of itgb1a/125901811 [ITGB1] + itga4
vcam1b -> itga4
fgb/fgg/125883435 [FGA] -> itgb2
vcam1b -> itgb2
fgb/fgg/125883435 [FGA] -> itgb2
the complex of npnta/125883748 [NPNT] + frem1a group (frem1a, frem2b, frem1b, 125898717 [FREM1_2]) + fras1 -> the complex of itga8 + itgb1a/125901811 [ITGB1]
fn1b/fn1a -> the complex of itga2b + itgb3a/125880432 [ITGB3]
vwf -> the complex of itga2b + itgb3a/125880432 [ITGB3]
thbs4a group -> the complex of itga2b + itgb3a/125880432 [ITGB3]
fgb/fgg/125883435 [FGA] -> the complex of itga2b + itgb3a/125880432 [ITGB3]
thbs4a group -> the complex of itgav + itgb3a/125880432 [ITGB3]
vtna/vtnb -> the complex of itgav + itgb5
fgb/fgg/125883435 [FGA] -> the complex of itgav + itgb3a/125880432 [ITGB3]
tgfb1a -> the complex of itgav + itgb5
fn1b/fn1a -> itgb2
vtna/vtnb -> the complex of itga2b + itgb3a/125880432 [ITGB3]
fn1b/fn1a -> the complex of itgb6 + itgav
tncb group -> the complex of itgb6 + itgav
fn1b/fn1a -> the complex of itgb8 + itgav
tgfb1a -> the complex of itgb6 + itgav
tgfb1a -> the complex of itgb8 + itgav
chad group (lamc3, chad, col1a1a, col1a1b, col1a2, col2a1b, col2a1a, col4a6, col4a5, col4a3, col4a4, col4a2, col4a1, col6a4a, col6a3, col6a2, col6a1, col9a1a, col9a3, col9a1b, col9a2, thbs4a, thbs3a, thbs2a, thbs4b, frem1a, frem2b, frem1b, fbn1, fgb, fgg, lamb4, fn1b, fn1a, npnta, lama1, lama2, tncb, tnxba, tnr, tnn, tnca, lama5, lama4, lamb1b, lamb1a, lamb2, lamb2l, lamb3, lamc1, lamc2, reln, tgfb1a, thbs1b, vcam1b, vtna, vtnb, vwf, fras1, 125901963 [COL4A], 125902681 [COL4A], 125893922 [COL6A], 125899210 [COL6A], 125904390 [COL9A], 125881072 [THBS2S], 125896257 [THBS2S], 125898717 [FREM1_2], 125883435 [FGA], 125883748 [NPNT], 125901613 [LAMA3_5], 125900663 [THBS1], 125888031 [CDH1], 125903952 [CDH1]) -> the complex of itgb1a group (itgb1a, itgb2, itgb3a, itgb4, itgb5, itgb6, itgb8, 125901811 [ITGB1], 125880432 [ITGB3]) + itga11a group (itga11a, itga11b, itga6a, itga1, itga2.2, itga2b, itga3b, itga4, itga5, itga7, itga9, zmp:0000001082, itgav, itga10, itga8, 125894893 [ITGA6], 125901831 [ITGA6], 125879227 [ITGA3], 125886590 [ITGA5], 125880838 [ITGAM])
the complex of itgb1a group + itga11a group -> flna/flnba; tln2b/tln2a/tln1; 125880508 [VCL]/125903225 [VCL]; actn4/actn1; fermt2/fermt1/fermt3b; the complex of parvb/parvg/parvaa + lims2/125901907 [LIMS1_2] + ilk/125888378 [ILK]; 125893403 [PTK2]; src/125888346 [SRC]
125880508 [VCL]/125903225 [VCL] -> actb2 group (actb2, actb1, 125890738 [ACTB_G1], 125890739 [ACTB_G1], 125890740 [ACTB_G1])
tln2b/tln2a/tln1 -> actb2 group
flna/flnba -> actb2 group
the complex of parvb/parvg/parvaa + lims2/125901907 [LIMS1_2] + ilk/125888378 [ILK] -> actb2 group; arhgef6
arhgef6 -> rac2 group (rac2, rac3b, 125879037 [RAC1], 125880551 [RAC1]); cdc42l group (cdc42l, 125891024 [CDC42], 125891952 [CDC42], 125904465 [CDC42])
cdc42l group -> actb2 group (indirect effect)
rac2 group -> actb2 group (indirect effect)
actn4/actn1 -> actb2 group
src/125888346 [SRC] -> pik3r3b group (pik3r3b, pik3r2, pik3r1, pik3cb, pik3cd, 125890643 [PIK3R1_2_3], 125896428 [PIK3R1_2_3], 125902071 [PIK3R1_2_3], 125885349 [PIK3CA_B_D], 125895453 [PIK3CA_B_D], 125901864 [PIK3CA_B_D])
pik3r3b group -> akt3b group (akt3b, akt2, akt1, akt3a, 125898179 [AKT]) (indirect effect)
akt3b group -> mtor (phosphorylation)
125893403 [PTK2] -> pik3r3b group
ilk/125888378 [ILK] -| gsk3ba (phosphorylation)
ilk/125888378 [ILK] -> akt3b group (phosphorylation)
gsk3ba -| ctnnb1/125904677 [CTNNB1] (phosphorylation)
ctnnb1/125904677 [CTNNB1] -> ccnd1 group (ccnd1, ccndx, ccnd2a, ccnd3, 125887563 [CCND1], 125882679 [CCND2]) (indirect effect)
egf group (egf, vegfc, vegfd, hgfa, hgfb, igf1, igf3, pdgfab, pdgfba, pgfb, pdgfd, pdgfc, vegfaa, vegfba, vegfab, 125885230 [VEGFC_D], 125885505 [PDGFA], 125897313 [PGF]) -> egfra group (egfra, erbb2, flt1, kdrl, flt4, igf1ra, kdr, met, pdgfra, pdgfrb, 125882095 [EGFR], 125901306 [IGF1R], 125898196 [PDGFRB])
egfra group --- 125899885 [NCK2]
125899885 [NCK2] --- lims2/125901907 [LIMS1_2]

## Genes
125885349: phosphatidylinositol-4,5-bisphosphate 3-kinase catalytic subunit alpha/beta/delta [K00922; EC 2.7.1.153]
pik3cb (125888244): phosphatidylinositol 4,5-bisphosphate 3-kinase catalytic subunit beta isoform [K00922; EC 2.7.1.153]
pik3cd (125891486): phosphatidylinositol 4,5-bisphosphate 3-kinase catalytic subunit delta isoform [K00922; EC 2.7.1.153]
125895453: phosphatidylinositol-4,5-bisphosphate 3-kinase catalytic subunit alpha/beta/delta [K00922; EC 2.7.1.153]
125901864: phosphatidylinositol-4,5-bisphosphate 3-kinase catalytic subunit alpha/beta/delta [K00922; EC 2.7.1.153]
ctnnb1 (125893065): catenin beta-1 [K02105]
125904677: catenin beta 1 [K02105]
125890643: phosphoinositide-3-kinase regulatory subunit alpha/beta/delta [K02649]
pik3r3b (125895325): phosphoinositide-3-kinase, regulatory subunit 3b (gamma) isoform X1 [K02649]
125896428: phosphoinositide-3-kinase regulatory subunit alpha/beta/delta [K02649]
pik3r2 (125901675): phosphatidylinositol 3-kinase regulatory subunit beta [K02649]
125902071: phosphoinositide-3-kinase regulatory subunit alpha/beta/delta [K02649]
pik3r1 (125905500): phosphatidylinositol 3-kinase regulatory subunit alpha isoform X1 [K02649]
gsk3ba (125900028): glycogen synthase kinase-3 beta isoform X1 [K03083; EC 2.7.11.26]
vwf (125887450): von Willebrand factor [K03900]
125883435: fibrinogen alpha chain [K03903]
fgb (125883423): fibrinogen beta chain [K03904]
fgg (125886064): fibrinogen gamma chain [K03905]
egf (125894020): pro-epidermal growth factor [K04357]
pdgfab (125879703): platelet-derived growth factor alpha polypeptide b [K04359]
125885505: platelet-derived growth factor subunit A [K04359]
125882095: epidermal growth factor receptor [K04361; EC 2.7.10.1]
egfra (125902260): epidermal growth factor receptor [K04361; EC 2.7.10.1]
pdgfra (125895404): platelet-derived growth factor receptor alpha [K04363; EC 2.7.10.1]
125879037: Ras-related C3 botulinum toxin substrate 1 [K04392]
125880551: Ras-related C3 botulinum toxin substrate 1 [K04392]
125891024: cell division control protein 42 [K04393]
125891952: cell division control protein 42 [K04393]
cdc42l (125893170): cell division cycle 42, like [K04393]
125904465: cell division control protein 42 [K04393]
flna (125891977): filamin-A [K04437]
akt3b (125885562): RAC-gamma serine/threonine-protein kinase [K04456; EC 2.7.11.1]
akt2 (125888855): RAC-beta serine/threonine-protein kinase isoform X1 [K04456; EC 2.7.11.1]
125898179: RAC serine/threonine-protein kinase [K04456; EC 2.7.11.1]
akt1 (125900668): RAC-alpha serine/threonine-protein kinase [K04456; EC 2.7.11.1]
akt3a (125903284): RAC-gamma serine/threonine-protein kinase [K04456; EC 2.7.11.1]
125887563: G1/S-specific cyclin-D1 [K04503]
ccnd1 (125902738): G1/S-specific cyclin-D1 [K04503]
125881072: thrombospondin 2/3/4/5 [K04659]
thbs4a (125889808): thrombospondin 2/3/4/5 [K04659]
thbs3a (125892683): thrombospondin 2/3/4/5 [K04659]
125896257: thrombospondin 2/3/4/5 [K04659]
thbs2a (125903236): thrombospondin 2/3/4/5 [K04659]
thbs4b (125906127): thrombospondin 2/3/4/5 [K04659]
erbb2 (125880367): receptor tyrosine-protein kinase erbB-2 isoform X1 [K05083; EC 2.7.10.1]
igf1ra (125887452): insulin-like growth factor 1a receptor [K05087; EC 2.7.10.1]
125901306: insulin-like growth factor 1 receptor [K05087; EC 2.7.10.1]
pdgfrb (125894963): platelet-derived growth factor receptor beta [K05089; EC 2.7.10.1]
125898196: platelet-derived growth factor receptor beta [K05089; EC 2.7.10.1]
flt1 (125882159): vascular endothelial growth factor receptor 1 isoform X1 [K05096; EC 2.7.10.1]
kdrl (125894243): vascular endothelial growth factor receptor kdr-like [K05096; EC 2.7.10.1]
flt4 (125894589): vascular endothelial growth factor receptor 3 isoform X1 [K05097; EC 2.7.10.1]
kdr (125895742): vascular endothelial growth factor receptor 2 isoform X1 [K05098; EC 2.7.10.1]
met (125886736): hepatocyte growth factor receptor [K05099; EC 2.7.10.1]
vegfaa (125892885): vascular endothelial growth factor A-A isoform X1 [K05448]
vegfba (125894577): vascular endothelial growth factor A [K05448]
vegfab (125896855): vascular endothelial growth factor Ab isoform X1 [K05448]
125885230: vascular endothelial growth factor C/D [K05449]
vegfc (125886108): vascular endothelial growth factor C [K05449]
vegfd (125903160): vascular endothelial growth factor D isoform X1 [K05449]
pdgfd (125888349): platelet-derived growth factor D isoform X1 [K05450]
pdgfc (125894041): platelet-derived growth factor C isoform X1 [K05450]
igf1 (125882923): insulin-like growth factor I [K05459]
igf3 (125892050): insulin-like growth factor 3 isoform X1 [K05459]
hgfa (125883075): hepatocyte growth factor a isoform X1 [K05460]
hgfb (125887218): hepatocyte growth factor [K05460]
lamc1 (125902860): laminin, gamma 1 [K05635]
lamb1b (125882868): laminin, beta 1 [K05636]
lamb1a (125887736): laminin, beta 1 [K05636]
lama1 (125881640): laminin, alpha 1/2 [K05637]
lama2 (125896835): laminin, alpha 1/2 [K05637]
125888031: B-cadherin-like [K05689]
125903952: B-cadherin-like [K05689]
actb2 (125879246): actin, cytoplasmic 2 [K05692]
actb1 (125882885): actin, cytoplasmic 1 [K05692]
125890738: actin beta/gamma 1 [K05692]
125890739: actin beta/gamma 1 [K05692]
125890740: actin beta/gamma 1 [K05692]
actn4 (125888781): actinin alpha 1/4 [K05699]
actn1 (125900478): actinin alpha 1/4 [K05699]
125880508: vinculin [K05700]
125903225: vinculin-like isoform X1 [K05700]
125888346: tyrosine-protein kinase Src [K05704; EC 2.7.10.2]
src (125891839): tyrosine-protein kinase Src [K05704; EC 2.7.10.2]
fn1b (125882513): fibronectin 1 [K05717]
fn1a (125899445): fibronectin 1 [K05717]
zmp:0000001082 (125885606): integrin alpha-D [K05718]
itgb1a (125881574): integrin beta-1a isoform X1 [K05719]
125901811: integrin beta-1-like [K05719]
125893403: focal adhesion kinase 1-like isoform X1 [K05725; EC 2.7.10.2]
arhgef6 (125894234): Rho guanine nucleotide exchange factor 6 [K05729]
col1a1a (125879272): collagen type I alpha [K06236]
col1a1b (125880323): collagen type I alpha [K06236]
col1a2 (125904181): collagen type I alpha [K06236]
col4a6 (125884483): collagen type IV alpha [K06237]
col4a5 (125884484): collagen type IV alpha [K06237]
col4a3 (125889280): collagen type IV alpha [K06237]
col4a4 (125889520): collagen type IV alpha [K06237]
col4a2 (125900005): collagen type IV alpha [K06237]
col4a1 (125900006): collagen type IV alpha [K06237]
125901963: collagen type IV alpha [K06237]
125902681: collagen type IV alpha [K06237]
col6a4a (125893921): collagen type VI alpha [K06238]
125893922: collagen type VI alpha [K06238]
125899210: collagen type VI alpha [K06238]
col6a3 (125899748): collagen type VI alpha [K06238]
col6a2 (125902250): collagen type VI alpha [K06238]
col6a1 (125902256): collagen type VI alpha [K06238]
lama5 (125892252): laminin, alpha 3/5 [K06240]
125901613: laminin, alpha 3/5 [K06240]
lama4 (125896836): laminin, alpha 4 [K06241]
lamb2 (125891340): laminin, beta 2 [K06243]
lamb2l (125891580): laminin, beta 2 [K06243]
lamb3 (125884925): laminin, beta 3 [K06244]
lamb4 (125887845): laminin, beta 4 [K06245]
lamc2 (125902868): laminin, gamma 2 [K06246]
lamc3 (125906042): laminin, gamma 3 [K06247]
chad (125880394): chondroadherin [K06248]
reln (125887174): reelin [K06249; EC 3.4.21.-]
vtna (125889503): vitronectin [K06251]
vtnb (125898919): vitronectin [K06251]
tncb (125890227): tenascin [K06252]
tnxba (125893835): tenascin [K06252]
tnr (125901868): tenascin [K06252]
tnn (125902704): tenascin [K06252]
tnca (125905896): tenascin [K06252]
tln2b (125887826): talin [K06271]
tln2a (125904256): talin [K06271]
tln1 (125905781): talin [K06271]
125888378: integrin-linked kinase [K06272; EC 2.7.11.1]
ilk (125898804): integrin-linked kinase [K06272; EC 2.7.11.1]
parvb (125886910): parvin [K06275]
parvg (125886914): parvin [K06275]
parvaa (125887883): parvin [K06275]
125880838: integrin alpha-M-like [K06461]
itgb2 (125900071): integrin beta-2 [K06464]
itga2b (125879215): integrin alpha-IIb isoform X1 [K06476]
itga1 (125905987): integrin alpha-1 [K06480]
itga2.2 (125889796): integrin alpha-2 isoform X1 [K06481]
125879227: integrin alpha-3-like [K06482]
itga3b (125880781): integrin alpha-3b [K06482]
itga4 (125899410): integrin alpha-4 [K06483]
125886590: integrin alpha-5-like isoform X1 [K06484]
itga5 (125891148): integrin alpha-5 [K06484]
125894893: integrin alpha-6-like isoform X1 [K06485]
itga6a (125899481): integrin alpha-6 isoform X1 [K06485]
125901831: integrin alpha-6-like [K06485]
itgav (125899784): integrin alpha-V [K06487]
itgb3a (125880097): integrin beta-3a [K06493]
125880432: integrin beta-3-like [K06493]
itgb4 (125880380): integrin beta-4 isoform X1 [K06525]
vcam1b (125895744): vascular cell adhesion molecule 1 [K06527]
itga7 (125892279): integrin alpha-7 isoform X1 [K06583]
itga8 (125893788): LOW QUALITY PROTEIN: integrin alpha-8 [K06584]
itga9 (125903420): integrin alpha-9 [K06585]
itga10 (125892580): integrin alpha-10 [K06586]
itga11a (125882454): integrin alpha-11a isoform X1 [K06587]
itga11b (125887996): integrin alpha-11 [K06587]
itgb5 (125899306): integrin beta-5 [K06588]
itgb6 (125906309): integrin beta-6 isoform X1 [K06589]
itgb8 (125905384): integrin beta-8 [K06591]
125883748: nephronectin [K06824]
npnta (125885518): nephronectin [K06824]
fbn1 (125898867): fibrillin 1 [K06825]
mtor (125891637): serine/threonine-protein kinase mTOR isoform X1 [K07203; EC 2.7.11.1]
rac2 (125885446): ras-related C3 botulinum toxin substrate 2 [K07860]
rac3b (125881024): ras-related C3 botulinum toxin substrate 3b [K07861]
col9a1a (125885727): collagen type IX alpha [K08131]
col9a3 (125892302): collagen type IX alpha [K08131]
col9a1b (125903852): collagen type IX alpha [K08131]
125904390: collagen type IX alpha [K08131]
col9a2 (125904961): collagen type IX alpha [K08131]
ccndx (125879559): cyclin Dx [K10151]
125882679: G1/S-specific cyclin-D2 [K10151]
ccnd2a (125886786): G1/S-specific cyclin-D2a isoform X1 [K10151]
ccnd3 (125905662): G1/S-specific cyclin-D3 isoform X1 [K10152]
tgfb1a (125888922): transforming growth factor, beta 1a [K13375]
thbs1b (125896717): thrombospondin 1 [K16857]
125900663: thrombospondin 1 [K16857]
125897313: placenta growth factor [K16859]
pgfb (125901055): placenta growth factor isoform X1 [K16859]
fermt1 (125897184): kindlin 1 [K17082]
fermt2 (125901406): kindlin 2 [K17083]
fermt3b (125894438): kindlin 3 [K17084]
pdgfba (125886015): transcription factor SPT20 homolog [K17386]
col2a1b (125889305): collagen type II alpha [K19719]
col2a1a (125891205): collagen type II alpha [K19719]
125899885: NCK adaptor protein 2 [K19862]
lims2 (125899614): LIM and senescent cell antigen-like-containing domain protein 1/2 [K23354]
125901907: LIM and senescent cell antigen-like-containing domain protein 1/2 [K23354]
fras1 (125889974): extracelluar matrix protein FRAS1 [K23379]
frem1a (125884057): FRAS1-related extracelluar matrix protein 1/2 [K23380]
frem2b (125888580): FRAS1-related extracelluar matrix protein 1/2 [K23380]
frem1b (125895970): FRAS1-related extracelluar matrix protein 1/2 [K23380]
125898717: FRAS1-related extracelluar matrix protein 1/2 [K23380]
flnba (125894403): filamin-B [K27392]
